# RNA biosynthesis > organelle machinery > RNA polymerase activities > plastid-encoded RNA polymerase (PEP) complex

Organism: Saccharum spontaneum
Source: MapMan bin assignment (PLAZA 5.0)

RNA biosynthesis > organelle machinery > RNA polymerase activities > plastid-encoded RNA polymerase (PEP) complex > core components (1):
Sspon.06G0001110-1A

RNA biosynthesis > organelle machinery > RNA polymerase activities > plastid-encoded RNA polymerase (PEP) complex > essential co-factor components (29):
Sspon.05G0021340-1A, Sspon.03G0000880-4D, Sspon.07G0000730-4D, Sspon.05G0021340-2B, Sspon.03G0040640-1T, Sspon.03G0000880-1A, Sspon.05G0021360-1A, Sspon.06G0007130-1A, Sspon.01G0045090-2C, Sspon.03G0040640-2D, Sspon.01G0013910-4D, Sspon.03G0040640-1C, Sspon.01G0062910-1P, Sspon.01G0045090-3D, Sspon.06G0007130-2B, Sspon.01G0013910-3C, Sspon.07G0000730-2B, Sspon.01G0019070-2C, Sspon.01G0062910-1D, Sspon.01G0019070-3D, Sspon.06G0007130-3C, Sspon.03G0000880-2B, Sspon.03G0000880-3C, Sspon.01G0019070-1A, Sspon.01G0013910-2B,
Sspon.07G0000730-1A, Sspon.01G0055660-2D, Sspon.01G0013910-1A, Sspon.07G0000730-3C

RNA biosynthesis > organelle machinery > RNA polymerase activities > plastid-encoded RNA polymerase (PEP) complex > regulatory co-factor components (24):
- Sspon.02G0015300-3C
- Sspon.02G0015300-4D
- Sspon.03G0031550-2D
- Sspon.05G0007120-3D
- Sspon.07G0010660-1A
- Sspon.05G0007120-2B
- Sspon.05G0007120-1A
- Sspon.01G0031550-2B
- Sspon.01G0062740-1P
- Sspon.05G0004000-2C
- Sspon.01G0031550-3D
- Sspon.03G0026690-3D
- Sspon.04G0001400-3D
- Sspon.04G0001400-1A
- Sspon.03G0026690-2C
- Sspon.03G0026690-1B
- Sspon.05G0004000-1A
- Sspon.05G0004000-1P
- Sspon.01G0031550-1A
- Sspon.01G0062740-1D
- Sspon.01G0062740-2P
- Sspon.05G0004000-3D
- Sspon.07G0010660-2B
- Sspon.03G0031550-1B

Identifier: 15.6.1.2
Parent bin: RNA biosynthesis > organelle machinery > RNA polymerase activities
Child terms with annotated genes: RNA biosynthesis > organelle machinery > RNA polymerase activities > plastid-encoded RNA polymerase (PEP) complex > core components (1); RNA biosynthesis > organelle machinery > RNA polymerase activities > plastid-encoded RNA polymerase (PEP) complex > essential co-factor components (29); RNA biosynthesis > organelle machinery > RNA polymerase activities > plastid-encoded RNA polymerase (PEP) complex > regulatory co-factor components (24)
